Organism: Torulaspora globosa. Proteins placed by automatic annotation (unreviewed entries).

Sub-pathway: CTP from cytidine
Step 1 of 3: uridine/cytidine kinase (EC 2.7.1.48). Genes: HG537_0F00960 (A0A7H9HXT1)
  uridine + ATP = UMP + ADP + H(+) [RHEA:16825]
  cytidine + ATP = CMP + ADP + H(+) [RHEA:24674]
Step 1 of 3: uridine/cytidine kinase (EC 2.7.1.48). Genes: HG536_0A08780 (A0A7G3ZC25)
  cytidine + ATP = CMP + ADP + H(+) [RHEA:24674]
  uridine + ATP = UMP + ADP + H(+) [RHEA:16825]

Pathway: CTP biosynthesis via salvage pathway (pyrimidine metabolism) in Torulaspora globosa.
